Nicotinate and nicotinamide metabolism - Corynebacterium genitalium
KEGG pathway cgp00760
Organism: Corynebacterium genitalium (Prokaryotes > Bacteria > Actinomycetota > Corynebacterium)
The steps and any description are KEGG's general ones. This genome's genes are matched to them by orthology.
Class: Metabolism > Metabolism of cofactors and vitamins

NAD biosynthesis, aspartate => quinolinate => NAD (module M00115, partly present)
(1) L-Aspartate => Iminoaspartate. Reaction R00481 or R07410 or R07407. No gene is listed for this step.
(2) Iminoaspartate => Quinolinate. Quinolinate + 2 H2O + Orthophosphate <=> Iminoaspartate + Glycerone phosphate (R04292, EC 2.5.1.72). Catalysed by quinolinate synthase: nadA (KBP53_05115).
(3) Quinolinate => Nicotinate D-ribonucleotide. Nicotinate D-ribonucleotide + Diphosphate + CO2 <=> Quinolinate + 5-Phospho-alpha-D-ribose 1-diphosphate (R03348, EC 2.4.2.19). Catalysed by nicotinate-nucleotide pyrophosphorylase (carboxylating): nadC (KBP53_05110).
(4) Nicotinate D-ribonucleotide <=> Deamino-NAD+. ATP + Nicotinate D-ribonucleotide <=> Diphosphate + Deamino-NAD+ (R03005, EC 2.7.7.18). Catalysed by nicotinate-nucleotide adenylyltransferase: nadD (KBP53_08640).
(5) Deamino-NAD+ => NAD+. ATP + Deamino-NAD+ + Ammonia <=> AMP + Diphosphate + NAD+ (R00189, EC 6.3.1.5). Catalysed by NAD+ synthase: nadE (KBP53_09290).

Further reactions
  Succinate semialdehyde => Succinate. Succinate semialdehyde + NAD+ + H2O <=> Succinate + NADH + H+ (R00713, EC 1.2.1.16). Catalysed by succinate-semialdehyde dehydrogenase / glutarate-semialdehyde dehydrogenase: KBP53_00185, KBP53_00225, KBP53_00355, KBP53_02405, KBP53_02440, KBP53_03930.
  Succinate semialdehyde => Succinate. Succinate semialdehyde + NADP+ + H2O <=> Succinate + NADPH + H+ (R00714, EC 1.2.1.16, 1.2.1.79). Catalysed by succinate-semialdehyde dehydrogenase / glutarate-semialdehyde dehydrogenase: KBP53_00185, KBP53_00225, KBP53_00355, KBP53_02405, KBP53_02440, KBP53_03930.
  Nicotinate D-ribonucleotide <=> Nicotinate. Nicotinate D-ribonucleotide + Diphosphate + ADP + Orthophosphate <=> Nicotinate + 5-Phospho-alpha-D-ribose 1-diphosphate + ATP + H2O + H+ (R01724, EC 6.3.4.21). Catalysed by nicotinate phosphoribosyltransferase: KBP53_09125.
  Nicotinate D-ribonucleotide => Nicotinate D-ribonucleoside. Nicotinate D-ribonucleotide + H2O <=> Nicotinate D-ribonucleoside + Orthophosphate (R03346, EC 3.1.3.5). Catalysed by 5'-nucleotidase: KBP53_04325.
  Nicotinamide => Nicotinate. Nicotinamide + H2O <=> Nicotinate + Ammonia (R01268, EC 3.5.1.19). Catalysed by nicotinamidase/pyrazinamidase: KBP53_09045.
  Nicotinamide D-ribonucleotide <=> NAD+. ATP + Nicotinamide D-ribonucleotide <=> Diphosphate + NAD+ (R00137, EC 2.7.7.18). Catalysed by nicotinate-nucleotide adenylyltransferase: nadD.
  NAD+ => NADP+. ATP + NAD+ <=> ADP + NADP+ (R00104, EC 2.7.1.23). Catalysed by NAD+ kinase: KBP53_05710.
  NAD+ => Nicotinamide. NAD+ + Histone N6-acetyl-L-lysine + H2O <=> Nicotinamide + Histone-L-lysine + O-Acetyl-ADP-ribose + H+ (R10633, EC 2.3.1.286). Catalysed by NAD-dependent protein deacetylase/lipoamidase: KBP53_00395.
  NAD+ => Nicotinamide. NAD+ + Protein N6-acetyl-L-lysine + H2O <=> Nicotinamide + Protein lysine + O-Acetyl-ADP-ribose + H+ (R10634, EC 2.3.1.286). Catalysed by NAD-dependent protein deacetylase/lipoamidase: KBP53_00395.
  Nicotinamide D-ribonucleotide => Nicotinate D-ribonucleotide. Nicotinamide D-ribonucleotide + H2O <=> Nicotinate D-ribonucleotide + Ammonia (R02322, EC 3.5.1.42). Catalysed by nicotinamide-nucleotide amidase: KBP53_07055.
  Nicotinamide D-ribonucleotide => Nicotinamide-beta-riboside. Nicotinamide D-ribonucleotide + H2O <=> Nicotinamide-beta-riboside + Orthophosphate (R02323, EC 3.1.3.5). Catalysed by 5'-nucleotidase: KBP53_04325.
